Pectin degradation in Ophiostoma piceae UAMH 11346

Class: Glycan metabolism. Proteins placed by automatic annotation (unreviewed entries).

Sub-pathway: 2-dehydro-3-deoxy-D-gluconate from pectin
Step 1 of 5: pectinesterase (EC 3.1.1.11). Genes: F503_01318 (S3BSS1)
  [(1->4)-alpha-D-galacturonosyl methyl ester](n) + n H2O = [(1->4)-alpha-D-galacturonosyl](n) + n methanol + n H(+) [RHEA:22380]
